Sucrose metabolism in Streptococcus criceti HS-6

Class: Glycan biosynthesis. Proteins placed by automatic annotation (unreviewed entries).

Other members. Genes: scrB (STRCR_0838, G5JS60)
